# Protein export - Sphingomonas melonis
KEGG pathway smy03060
Organism: Sphingomonas melonis (Prokaryotes > Bacteria > Alphaproteobacteria > Sphingomonas)
Genes are placed on KEGG's reference pathway by orthology. The organism may not use every step.
Class: Genetic Information Processing > Folding, sorting and degradation

Genes:
* BJP26_11690: preprotein translocase subunit SecY [K03076]
* BJP26_11845: preprotein translocase subunit SecE [K03073]
* BJP26_09365: preprotein translocase subunit SecG [K03075]
* BJP26_08215: protein-export membrane protein SecD [K03072]
* BJP26_08210: protein-export membrane protein SecF [K03074]
* BJP26_08220: preprotein translocase subunit YajC [K03210]
* BJP26_18310: membrane protein insertase YidC [K03217]
* BJP26_18270: protein-export chaperone SecB [K03071]
* BJP26_17540: signal recognition particle protein [K03106; EC 3.6.5.4]
* ffs (BJP26_15890): signal recognition particle sRNA small type [K01983]
* BJP26_17525: signal recognition particle-docking protein FtsY [K03110]
* BJP26_12165: Sec-independent protein translocase TatA [K03116]
* BJP26_12160: twin arginine-targeting protein translocase TatB [K03117]
* BJP26_12155: twin arginine-targeting protein translocase TatC [K03118]
* BJP26_06415: signal peptidase I [K03100; EC 3.4.21.89]
* BJP26_05670: signal peptidase II [K03101; EC 3.4.23.36]
